A KEGG organism pathway
Organism: Marichromatium purpuratum (Prokaryotes > Bacteria > other Gammaproteobacteria > Marichromatium)
Derived from the reference map by orthology, which does not show that the pathway is active here.
Only part of this genome's gene assignments is listed here.

## Reaction sequence 1 (genes listed for only part of it)
Step 1: L-Methionine => S-Adenosyl-L-methionine. Orthophosphate + Diphosphate + S-Adenosyl-L-methionine <=> ATP + L-Methionine + H2O (R00177, EC 2.5.1.6). Catalysed by S-adenosylmethionine synthetase: MARPU_13550.
Step 2: S-Adenosyl-L-methionine => S-Adenosyl-L-homocysteine. Reaction R04858.
Step 3: S-Adenosyl-L-homocysteine => L-Homocysteine. S-Adenosyl-L-homocysteine + H2O <=> Adenosine + L-Homocysteine (R00192, EC 3.13.2.1). Catalysed by adenosylhomocysteinase: MARPU_13555.
Step 4: L-Serine + L-Homocysteine => L-Cystathionine. L-Serine + L-Homocysteine <=> L-Cystathionine + H2O (R01290, EC 4.2.1.22). Catalysed by cystathionine beta-synthase: MARPU_12950.

## Reaction sequence 2 (genes listed for only part of it)
Step 1: Tetrahydrofolate <=> 5,10-Methylenetetrahydrofolate. 5,10-Methylenetetrahydrofolate + Glycine + H2O <=> Tetrahydrofolate + L-Serine (R00945, EC 2.1.2.1). Catalysed by glycine hydroxymethyltransferase: glyA (MARPU_05015), MARPU_10150.
Step 2: 5,10-Methylenetetrahydrofolate <=> 5,10-Methenyltetrahydrofolate. 5,10-Methylenetetrahydrofolate + NADP+ <=> 5,10-Methenyltetrahydrofolate + NADPH (R01220, EC 1.5.1.5). Catalysed by methylenetetrahydrofolate dehydrogenase (NADP+) / methenyltetrahydrofolate cyclohydrolase: MARPU_09665.
Step 3: 5,10-Methenyltetrahydrofolate <=> 10-Formyltetrahydrofolate. 5,10-Methenyltetrahydrofolate + H2O <=> 10-Formyltetrahydrofolate + H+ (R01655, EC 3.5.4.9). Catalysed by methylenetetrahydrofolate dehydrogenase (NADP+) / methenyltetrahydrofolate cyclohydrolase: MARPU_09665.
Step 4: 10-Formyltetrahydrofolate <=> Tetrahydrofolate. Reaction R00943.

## Further reactions
5-Methyltetrahydrofolate <=> Tetrahydrofolate. 5-Methyltetrahydrofolate + L-Homocysteine <=> Tetrahydrofolate + L-Methionine (R00946, EC 2.1.1.13). Catalysed by 5-methyltetrahydrofolate--homocysteine methyltransferase: metH (MARPU_06090).
Tetrahydrofolate <=> 5,10-Methylenetetrahydrofolate. [Protein]-S8-aminomethyldihydrolipoyllysine + Tetrahydrofolate <=> Dihydrolipoylprotein + 5,10-Methylenetetrahydrofolate + Ammonia (R04125, EC 2.1.2.10). Catalysed by glycine cleavage system T protein (aminomethyltransferase): gcvT (MARPU_00875).
5,10-Methylenetetrahydrofolate <=> Dihydrofolate. dUMP + 5,10-Methylenetetrahydrofolate <=> Dihydrofolate + dTMP (R02101, EC 2.1.1.45). Catalysed by thymidylate synthase: MARPU_11660.
Dihydrofolate <=> Tetrahydrofolate. Tetrahydrofolate + NAD+ <=> Dihydrofolate + NADH + H+ (R00936, EC 1.5.1.3). Catalysed by dihydrofolate reductase: MARPU_15480.
Dihydrofolate <=> Tetrahydrofolate. Tetrahydrofolate + NADP+ <=> Dihydrofolate + NADPH + H+ (R00939, EC 1.5.1.3). Catalysed by dihydrofolate reductase: MARPU_15480.
5,10-Methylenetetrahydrofolate => 5-Methyltetrahydrofolate. 5-Methyltetrahydrofolate + NAD+ <=> 5,10-Methylenetetrahydrofolate + NADH + H+ (R07168, EC 1.5.1.54). Catalysed by methylenetetrahydrofolate reductase (NADH): MARPU_13560.
5,10-Methenyltetrahydrofolate => Folinic acid. Folinic acid <=> 5,10-Methenyltetrahydrofolate + H2O (R02300, EC 2.1.2.10). Catalysed by glycine cleavage system T protein (aminomethyltransferase): gcvT.
Folinic acid => 5,10-Methenyltetrahydrofolate. ATP + Folinic acid + H+ <=> ADP + Orthophosphate + 5,10-Methenyltetrahydrofolate (R02301, EC 6.3.3.2). Catalysed by 5-formyltetrahydrofolate cyclo-ligase: MARPU_01930.
5,10-Methenyltetrahydrofolate => Tetrahydrofolate. 5'-Phosphoribosylglycinamide + 5,10-Methenyltetrahydrofolate + H2O <=> 5'-Phosphoribosyl-N-formylglycinamide + Tetrahydrofolate (R04326, EC 2.1.2.2). Catalysed by phosphoribosylglycinamide formyltransferase 1: purN (MARPU_07890).
10-Formyltetrahydrofolate <=> Tetrahydrofolate. 10-Formyltetrahydrofolate + 5'-Phosphoribosylglycinamide <=> Tetrahydrofolate + 5'-Phosphoribosyl-N-formylglycinamide (R04325, EC 2.1.2.2). Catalysed by phosphoribosylglycinamide formyltransferase 1: purN.
10-Formyltetrahydrofolate <=> Tetrahydrofolate. 10-Formyltetrahydrofolate + 1-(5'-Phosphoribosyl)-5-amino-4-imidazolecarboxamide <=> Tetrahydrofolate + 1-(5'-Phosphoribosyl)-5-formamido-4-imidazolecarboxamide (R04560, EC 2.1.2.3). Catalysed by phosphoribosylaminoimidazolecarboxamide formyltransferase / IMP cyclohydrolase: purH (MARPU_01070).
Folate => Tetrahydrofolate. Tetrahydrofolate + 2 NAD+ <=> Folate + 2 NADH + 2 H+ (R00937, EC 1.5.1.3). Catalysed by dihydrofolate reductase: MARPU_15480.
Folate => Tetrahydrofolate. Tetrahydrofolate + 2 NADP+ <=> Folate + 2 NADPH + 2 H+ (R00940, EC 1.5.1.3). Catalysed by dihydrofolate reductase: MARPU_15480.
Folate <=> Dihydrofolate. Dihydrofolate + NAD+ <=> Folate + NADH + H+ (R02235, EC 1.5.1.3). Catalysed by dihydrofolate reductase: MARPU_15480.
Folate <=> Dihydrofolate. Dihydrofolate + NADP+ <=> Folate + NADPH + H+ (R02236, EC 1.5.1.3). Catalysed by dihydrofolate reductase: MARPU_15480.

## Other genes on the map
MARPU_00865: glycine dehydrogenase subunit 1 [K00282; EC 1.4.4.2]
MARPU_00855: glycine dehydrogenase subunit 2 [K00283; EC 1.4.4.2]
MARPU_06545: dihydrolipoamide dehydrogenase [K00382; EC 1.8.1.4]
MARPU_00870: glycine cleavage system protein H [K02437]

Name of this pathway: One carbon pool by folate - Marichromatium purpuratum
KEGG pathway mpur00670
Class: Metabolism > Metabolism of cofactors and vitamins

## Modules complete in this genome
Tetrahydrofolate biosynthesis, GTP => THF (M00126)
Glycine cleavage system (M00621)
